Molybdopterin biosynthesis in Sorangium cellulosum So ce56

Class: Cofactor biosynthesis. Proteins placed by automatic annotation (unreviewed entries).

Member: molybdopterin synthase (EC 2.8.1.12). Genes: moaE (sce2941, A9GF43)
  2 [molybdopterin-synthase sulfur-carrier protein]-C-terminal-Gly-aminoethanethioate + cyclic pyranopterin phosphate + H2O = molybdopterin + 2 [molybdopterin-synthase sulfur-carrier protein]-C-terminal Gly-Gly + 2 H(+) [RHEA:26333]
Member: molybdopterin molybdotransferase (EC 2.10.1.1). Genes: moeA1 (sce2402, A9G1Z3), moeA2 (sce9309, A9GHD8)
  adenylyl-molybdopterin + molybdate = Mo-molybdopterin + AMP + H(+) [RHEA:35047]
Member: cyclic pyranopterin monophosphate synthase (EC 4.6.1.17). Genes: moaC (sce2940, A9GF41)
  (8S)-3',8-cyclo-7,8-dihydroguanosine 5'-triphosphate = cyclic pyranopterin phosphate + diphosphate [RHEA:49580]
Other members. Genes: moaB (sce2403, A9G1Z6), moaD (sce2938, A9GF37)
